# Carotenoid biosynthesis - Corynebacterium geronticis
KEGG pathway cgk00906
Organism: Corynebacterium geronticis (Prokaryotes > Bacteria > Actinomycetota > Corynebacterium)
Derived from the reference map by orthology, which does not show that the pathway is active here.
Class: Metabolism > Metabolism of terpenoids and polyketides

[Reactions]
  Geranylgeranyl diphosphate => Prephytoene diphosphate. 2 Geranylgeranyl diphosphate <=> Diphosphate + Prephytoene diphosphate (R02065, EC 2.5.1.32). Catalysed by 15-cis-phytoene synthase: crtB (CGERO_00955).
  Prephytoene diphosphate => 15-cis-Phytoene. Prephytoene diphosphate <=> Diphosphate + 15-cis-Phytoene (R04218, EC 2.5.1.32). Catalysed by 15-cis-phytoene synthase: crtB.
  Prephytoene diphosphate => 15-cis-Phytoene. Prephytoene diphosphate <=> all-trans-Phytoene + Diphosphate (R07270, EC 2.5.1.32). Catalysed by 15-cis-phytoene synthase: crtB.
